Organism: Paraburkholderia bannensis. Proteins placed by automatic annotation (unreviewed entries).

Sub-pathway: AMP from IMP
Step 1 of 2: adenylosuccinate synthase (EC 6.3.4.4). Genes: purA (F4827_001321, A0A7W9WRQ6)
  IMP + L-aspartate + GTP = N(6)-(1,2-dicarboxyethyl)-AMP + GDP + phosphate + 2 H(+) [RHEA:15753]
Step 2 of 2: adenylosuccinate lyase (EC 4.3.2.2). Genes: F4827_002685 (A0A7W9TWT5)
  (2S)-2-[5-amino-1-(5-phospho-beta-D-ribosyl)imidazole-4-carboxamido]succinate = 5-amino-1-(5-phospho-beta-D-ribosyl)imidazole-4-carboxamide + fumarate [RHEA:23920]
  N(6)-(1,2-dicarboxyethyl)-AMP = fumarate + AMP [RHEA:16853]

Pathway: AMP biosynthesis via de novo pathway (purine metabolism) in Paraburkholderia bannensis.
